Pathway: beta-Alanine metabolism - Denitratisoma sp. DHT3
KEGG pathway deni00410
Organism: Denitratisoma sp. DHT3 (Prokaryotes > Bacteria > Betaproteobacteria > Denitratisoma)
Derived from the reference map by orthology, which does not show that the pathway is active here.
Only part of this genome's gene assignments is listed here.
Class: Metabolism > Metabolism of other amino acids

Reactions
- Propenoyl-CoA <=> 3-Hydroxypropionyl-CoA. 3-Hydroxypropionyl-CoA <=> Propenoyl-CoA + H2O (R03045, EC 4.2.1.17). Catalysed by enoyl-CoA hydratase: B9N43_01090, B9N43_08480; 3-hydroxyacyl-CoA dehydrogenase / enoyl-CoA hydratase / 3-hydroxybutyryl-CoA epimerase: B9N43_04725.
